Betaine biosynthesis via choline pathway in Corynespora cassiicola Philippines

Class: Amine and polyamine biosynthesis. Proteins placed by automatic annotation (unreviewed entries).

Sub-pathway: betaine aldehyde from choline (monooxygenase route)
Step 1 of 1: choline monooxygenase (EC 1.14.15.7). Genes: BS50DRAFT_534514 (A0A2T2N776), BS50DRAFT_603843 (A0A2T2N8B9), BS50DRAFT_637427 (A0A2T2NFD1), BS50DRAFT_567683 (A0A2T2PB98)
  choline + 2 reduced [2Fe-2S]-[ferredoxin] + O2 + 2 H(+) = betaine aldehyde hydrate + 2 oxidized [2Fe-2S]-[ferredoxin] + H2O [RHEA:17769]
